# Traf6
Organism: Mus musculus (translated from human by orthology)
Modification: phosphorylation
Evidence: text mining, prediction, high-throughput screens or automatic expansion of pathway diagrams; not curated as such by hand; the effect may be indirect
Protein name: TNF receptor-associated factor 6

Proteins and sites reported downstream:
1. Gsk3b: Ser9 [REACH; PMID 25483191]
2. Map3k7: Thr187 [REACH; PMID 33193435]; Thr187 [REACH; PMID 33193435]
3. Traf6: Ser13 [REACH; PMID 27818144]